A KEGG organism pathway
Organism: Corynebacterium coyleae (Prokaryotes > Bacteria > Actinomycetota > Corynebacterium)
Derived from the reference map by orthology, which does not show that the pathway is active here.

Genes:
  lytC (CCOY_12075): N-acetylmuramoyl-L-alanine amidase LytC precursor [K01448; EC 3.5.1.28]
  ppiA (CCOY_00145): Peptidyl-prolyl cis-trans isomerase A [K03767; EC 5.2.1.8]

Name of this pathway: Cationic antimicrobial peptide (CAMP) resistance - Corynebacterium coyleae
KEGG pathway ccoy01503
Class: Human Diseases > Drug resistance: antimicrobial
